A KEGG organism pathway
Organism: Martelella endophytica (Prokaryotes > Bacteria > Alphaproteobacteria > Martelella)
Genes are placed on KEGG's reference pathway by orthology. The organism may not use every step.

Reactions:
* Isopenicillin N <=> Penicillin N (R04147, EC 5.1.1.17). Catalysed by isopenicillin-N epimerase: TM49_09960.
* Penicillin => 6-Aminopenicillanate. Penicillin + H2O <=> Carboxylate + 6-Aminopenicillanate (R02170, EC 3.5.1.11). Catalysed by penicillin G amidase: TM49_04095.
* Penicillin => Penicilloic acid. Penicillin + H2O <=> Penicilloic acid (R06363, EC 3.5.2.6). Catalysed by beta-lactamase class A: TM49_04600.

This pathway is Penicillin and cephalosporin biosynthesis - Martelella endophytica.
KEGG pathway mey00311
Class: Metabolism > Biosynthesis of other secondary metabolites

Penicillins (Penams) and cephalosporins (cephems) are beta-lactam antibiotics containing 6-aminopenicillanate (6-APA) and 7-aminocephalosporanate (7-ACA) nuclei, respectively. 6-APA and 7-ACA are key intermediates for a variety of semisynthetic penicillin and cephalosporin derivatives. Penicillins are produced only by fungi, while cephalosporins (including cephamycins) are produced by fungi and bacteria. Both antibiotics are synthesized from L-2-aminoadipate, L-cysteine and L-valine through a common pathway. It starts with the condensation of these three amino acids by the non-ribosomal peptide synthetase to form the tripeptide delta-(L-2-aminoadipyl)-L-cysteinyl-D-valine (ACV). The linear ACV tripeptide is then converted to bicyclic isopenicillin N by isopenicillin N synthase, in which the beta-lactam ring is formed. Isopenicillin N is the branch point of penicillin and cephalosporin pathways.
